Glyoxylate Metabolism in Bordetella trematum H044680328
Subsystem of EMBL GEMs Bordetella trematum H044680328, a genome-scale metabolic model of Bordetella trematum H044680328. It holds 3 reactions and 3 genes.
The model file names no subsystems; reactions are grouped by the subsystem or pathway that their identifiers have in BiGG, VMH, KEGG or MetaCyc, so a group may be only a fragment of its pathway.

1. Glycerate kinase, EC 2.7.1.31
   ATP + (R)-Glycerate -> 3-Phospho-D-glycerate + ADP + H+  (cytosol)
   Genes: DY259_RS03600 [WP_025517067_1]

2. Glycolate dehydrogenase (NAD), EC 1.1.1.79
   Glyoxylate + H+ + NADH -> Glycolate + NAD+  (cytosol)
   Genes: DY259_RS14955 [WP_063492005_1] or DY259_RS11720 [WP_063492172_1]

3. Glycolate dehydrogenase (NADP), EC 1.1.1.79
   Glyoxylate + H+ + NADPH -> Glycolate + NADP+  (cytosol)
   Genes: DY259_RS14955 [WP_063492005_1] or DY259_RS11720 [WP_063492172_1]